Hydrogen sulfide biosynthesis in Neptunomonas concharum

Class: Sulfur metabolism. Proteins placed by automatic annotation (unreviewed entries).

Sub-pathway: sulfite from sulfate
Step 1 of 3: sulfate adenylyltransferase (EC 2.7.7.4). Genes: cysD (F0U83_04845, A0A5P1R9X6), cysN (F0U83_04840, A0A5P1R9Y1), cysD (F0U83_03680, A0A5P1RGS3)
  sulfate + ATP + H(+) = adenosine 5'-phosphosulfate + diphosphate [RHEA:18133]
Step 1 of 3: sulfate adenylyltransferase (EC 2.7.7.4); adenylyl-sulfate kinase (EC 2.7.1.25). Genes: cysN (F0U83_03675, A0A5P1R9B1)
  sulfate + ATP + H(+) = adenosine 5'-phosphosulfate + diphosphate [RHEA:18133]
  adenosine 5'-phosphosulfate + ATP = 3'-phosphoadenylyl sulfate + ADP + H(+) [RHEA:24152]
